Tumor necrosis factor ligand superfamily member 6 (Faslg, UniProt P36940)

Organism: Rattus norvegicus

Function
Cytokine that binds to TNFRSF6/FAS, a receptor that transduces the apoptotic signal into cells (PubMed:7505205). Involved in cytotoxic T-cell-mediated apoptosis, natural killer cell-mediated apoptosis and in T-cell development (PubMed:7505205). Initiates fratricidal/suicidal activation-induced cell death (AICD) in antigen-activated T-cells contributing to the termination of immune responses (By similarity). TNFRSF6/FAS-mediated apoptosis has also a role in the induction of peripheral tolerance (By similarity). Binds to TNFRSF6B/DcR3, a decoy receptor that blocks apoptosis (By similarity).

Regulation
Tumor necrosis factor ligand superfamily member 6 activates (+) FAS-FAF-FADD-DAXX-Caspase10 complex